A KEGG organism pathway
Organism: Thalassobellus suaedae (Prokaryotes > Bacteria > Bacteroidota > Thalassobellus)
Projected from a reference pathway through KEGG orthologs, so not all of it need apply to this organism.
Only part of this genome's gene assignments is listed here.

Reactions:
  3-Oxo-OPC8-CoA => OPC6-CoA. OPC6-CoA + Acetyl-CoA <=> CoA + 3-Oxo-OPC8-CoA (R07891, EC 2.3.1.16). Catalysed by acetyl-CoA acyltransferase: RHP49_02965.
  3-Oxo-OPC6-CoA => OPC4-CoA. OPC4-CoA + Acetyl-CoA <=> CoA + 3-Oxo-OPC6-CoA (R07895, EC 2.3.1.16). Catalysed by acetyl-CoA acyltransferase: RHP49_02965.
  3-Oxo-OPC4-CoA => (+)-7-Isojasmonic acid CoA. (+)-7-Isojasmonic acid CoA + Acetyl-CoA <=> CoA + 3-Oxo-OPC4-CoA (R07899, EC 2.3.1.16). Catalysed by acetyl-CoA acyltransferase: RHP49_02965.

The pathway described above: alpha-Linolenic acid metabolism - Thalassobellus suaedae
KEGG pathway tsx00592
Class: Metabolism > Lipid metabolism
